Inositol phosphate metabolism in Komagataella phaffii GS115
Subsystem of iMT1026V3 (YeastsModels), a genome-scale metabolic model of Komagataella phaffii GS115. It holds 36 reactions and 14 genes.

1. inositol-1,4,5-triphosphate 6-kinase, nucleus (MI145P6Kn), EC 2.7.1.151
   ATP + 1D-myo-Inositol 1,4,5-trisphosphate => ADP + H+ + 1D-myo-Inositol 1,4,5,6-tetrakisphosphate  (nucleus)
   Genes: PAS_chr1-4_0293

2. inositol-1,4,5,6- tetrakisphosphate 3-kinase, nucleus (MI1456PKn), EC 2.7.1.151
   ATP + 1D-myo-Inositol 1,4,5,6-tetrakisphosphate => ADP + H+ + 1D-myo-Inositol 1,3,4,5,6-pentakisphosphate  (nucleus)
   Genes: PAS_chr1-4_0293

3. inositol-1,3,4,5,6-pentakisphosphate 2-kinase, nuclear (MI13456PKn)
   ATP + 1D-myo-Inositol 1,3,4,5,6-pentakisphosphate => ADP + H+ + myo-Inositol hexakisphosphate  (nucleus)
   Genes: PAS_chr3_0630

4. inositol-1,4,5-trisphosphate 3-kinase, nucleus (MI145PKn), EC 2.7.1.127
   ATP + 1D-myo-Inositol 1,4,5-trisphosphate => ADP + H+ + 1D-myo-Inositol 1,3,4,5-tetrakisphosphate  (nucleus)
   Genes: PAS_chr1-4_0293

5. 1-phosphatidylinositol-3,5-bisphosphate 5-phosphatase, yeast-specific (PI35BP5P_PP)
   H2O + 1-Phosphatidyl-1D-myo-inositol 3,5-bisphosphate => Phosphate + 1-Phosphatidyl-1D-myo-inositol 3-phosphate  (cytosol)
   Genes: PAS_chr1-4_0617 or PAS_chr2-1_0178

6. phosphatidylinositol-3-phosphate 4-kinase, yeast-specific (PI3P4K_PP)
   ATP + 1-Phosphatidyl-1D-myo-inositol 3-phosphate => H+ + ADP + phosphatidyl-1D-myo-inositol 3,4-bisphosphate, yeast-specific  (cytosol)

7. 1-phosphatidylinositol-3,5-bisphosphate 5-phosphatase, yeast-specific (PI34BP4P_PP)
   H2O + phosphatidyl-1D-myo-inositol 3,4-bisphosphate, yeast-specific => Phosphate + 1-Phosphatidyl-1D-myo-inositol 3-phosphate  (cytosol)
   Genes: PAS_chr1-4_0617 or PAS_chr2-1_0178

8. inositol-1,3-bisphosphate 3-phosphatase (MI13PP), EC 3.1.3.64
   H2O + 1-Phosphatidyl-1D-myo-inositol 3-phosphate => Phosphate + phosphatidyl-1D-myo-inositol, yeast-specific  (cytosol)
   Genes: PAS_chr3_0354

9. phosphatidylinositol N-acetylglucosaminyltransferase (PIACGT), EC 2.4.1.198
   UDP-N-acetyl-D-glucosamine + phosphatidyl-1D-myo-inositol, yeast-specific <=> H+ + UDP + N-Acetyl-D-glucosaminylphosphatidylinositol  (cytosol)
   Genes: PAS_chr2-1_0303 or PAS_chr1-4_0470

10. phosphatidylinositol phospholipase C (PIPLC), EC 4.6.1.13
   H2O + phosphatidyl-1D-myo-inositol, yeast-specific => H+ + 1D-myo-Inositol 1-phosphate + 1,2-Diacylglycerol, yeast-specific  (cytosol)
   Genes: PAS_chr4_0907

11. phosphatidylinositol 4-kinase, nuclear, yeast-specifc (PIN4Kn_PP)
   ATP + phosphatidyl-1D-myo-inositol, yeast-specific => ADP + H+ + 1-Phosphatidyl-1D-myo-inositol 4-phosphate  (nucleus)
   Genes: PAS_chr1-4_0380

12. phosphatidylinositol-4-phosphate 4-phosphatase (PI4PP), EC 3.1.3.36
   H2O + 1-Phosphatidyl-1D-myo-inositol 4-phosphate => Phosphate + phosphatidyl-1D-myo-inositol, yeast-specific  (cytosol)
   Genes: PAS_chr1-4_0617

13. 1D-myo-inositol-3-phosphate lyase (isomerizing) (MI3PS), EC 5.5.1.4
   alpha-D-Glucose 6-phosphate => 1D-myo-Inositol 3-phosphate  (cytosol)
   Genes: PAS_chr2-2_0113

14. myo-inositol 3-phosphatase (MI3PP), EC 3.1.3.25
   H2O + 1D-myo-Inositol 3-phosphate => Phosphate + myo-Inositol  (cytosol)
   Genes: PAS_chr4_0730

15. myo-inositol 4-phosphatase (MI4PP), EC 3.1.3.25
   H2O + myo-Inositol 4-phosphate <=> Phosphate + myo-Inositol  (cytosol)
   Genes: PAS_chr2-1_0178 or PAS_chr2-1_0178 or PAS_chr2-1_0424

16. ATP:myo-inositol 1-phosphotransferase (INOSTK1), EC 2.7.1.64
   ATP + myo-Inositol => H+ + ADP + 1D-myo-Inositol 1-phosphate  (cytosol)

17. 1-diphosphoinositol-2,3,4,5,6-pentakisphosphate diphosphohydrolase (PMI23456PH)
   H2O + 1-diphosinositol pentakisphosphate => 2 H+ + Phosphate + myo-Inositol hexakisphosphate  (cytosol)
   Genes: PAS_chr1-1_0005

18. 1-diphosphoinositol-2,3,4,5,6-pentakisphosphate synthase (PMI23456PS)
   H+ + ATP + myo-Inositol hexakisphosphate => ADP + 1-diphosinositol pentakisphosphate  (cytosol)
   Genes: PAS_chr1-1_0005

19. 1-diphosphoinositol-2,3,4,5,6-pentakisphosphate kinase (1,5-bis(diphospho)inositol-2,3,4,6-tetrakisphosphate forming) (DPMI2346PS1)
   ATP + 1-diphosinositol pentakisphosphate => ADP + 1,5-bis(diphospho)-1D-myo-inositol 2,3,4,6-tetrakisphosphate  (cytosol)
   Genes: PAS_chr1-1_0005

20. 1,5-bis(diphospho)inositol-2,3,4,6-tetrakisphosphate hydrolase to 1-diphosphoinositol-2,3,4,5,6-pentakisphosphate (DPMI2346PH1)
   H2O + 1,5-bis(diphospho)-1D-myo-inositol 2,3,4,6-tetrakisphosphate => H+ + Phosphate + 1-diphosinositol pentakisphosphate  (cytosol)
   Genes: PAS_chr1-1_0005

21. 1,5-bis(diphospho)inositol-2,3,4,6-tetrakisphosphate hydrolase (5-diphosphoinositol-1,2,3,4,6-pentakisphosphate forming) (DPMI2346PH5)
   H2O + 1,5-bis(diphospho)-1D-myo-inositol 2,3,4,6-tetrakisphosphate => H+ + Phosphate + 5-Diphosphoinositol pentakisphosphate  (cytosol)
   Genes: PAS_chr1-1_0005

22. 5-diphosphoinositol-1,2,3,4,6-pentakisphosphate kinase (1,5-bis(diphospho)inositol-2,3,4,6-tetrakisphosphate forming) (DPMI2346PS5)
   ATP + 5-Diphosphoinositol pentakisphosphate => ADP + 1,5-bis(diphospho)-1D-myo-inositol 2,3,4,6-tetrakisphosphate  (cytosol)
   Genes: PAS_chr1-1_0005

23. 5-diphosphoinositol-1,2,3,4,6-pentakisphosphate kinase (3,5-bis(diphospho)inositol-1,2,4,6-tetrakisphosphate forming) (DPMI1246PS5)
   ATP + 5-Diphosphoinositol pentakisphosphate => ADP + 3,5-bisdiphosphoinositol-1D-myo-inositol 2,3,4,6-tetrakisphosphate  (cytosol)
   Genes: PAS_chr1-1_0005

24. 3,5-bis(diphospho)inositol-1,2,4,6-tetrakisphosphate hydrolase (3-diphosphoinositol-1,2,4,5,6-pentakisphosphate forming) (DPMI1246PH3)
   H2O + 3,5-bisdiphosphoinositol-1D-myo-inositol 2,3,4,6-tetrakisphosphate => H+ + Phosphate + 5-diphospho-1D-myo-inositol pentakisphosphate  (cytosol)
   Genes: PAS_chr1-1_0005

25. 3-diphosphoinositol-2,3,4,5,6-pentakisphosphate diphosphohydrolase (PMI12456PH)
   H2O + 5-diphospho-1D-myo-inositol pentakisphosphate => 2 H+ + Phosphate + myo-Inositol hexakisphosphate  (cytosol)
   Genes: PAS_chr1-1_0005

26. 3-diphosphoinositol-2,3,4,5,6-pentakisphosphate synthase (PMI12456PS)
   H+ + ATP + myo-Inositol hexakisphosphate => ADP + 5-diphospho-1D-myo-inositol pentakisphosphate  (cytosol)
   Genes: PAS_chr1-1_0005

27. 3-diphosphoinositol-1,2,4,5,6-pentakisphosphate kinase (3,5-bis(diphospho)inositol-1,2,4,6-tetrakisphosphate forming) (DPMI1246PS3)
   ATP + 5-diphospho-1D-myo-inositol pentakisphosphate => ADP + 3,5-bisdiphosphoinositol-1D-myo-inositol 2,3,4,6-tetrakisphosphate  (cytosol)
   Genes: PAS_chr1-1_0005

28. 3,5-bis(diphospho)inositol-1,2,4,6-tetrakisphosphate hydrolase (5-diphosphoinositol-1,2,3,4,6-pentakisphosphate forming) (DPMI1246PH5)
   H2O + 3,5-bisdiphosphoinositol-1D-myo-inositol 2,3,4,6-tetrakisphosphate => H+ + Phosphate + 5-Diphosphoinositol pentakisphosphate  (cytosol)
   Genes: PAS_chr1-1_0005

29. 5-diphosphoinositol-1,2,3,4,6-pentakisphosphate diphosphohydrolase (PMI12346PH), EC 3.6.1.52
   H2O + 5-Diphosphoinositol pentakisphosphate => 2 H+ + Phosphate + myo-Inositol hexakisphosphate  (cytosol)
   Genes: PAS_chr3_0281

30. 5-diphosphoinositol-1,2,3,4,6-pentakisphosphate synthase (PMI12346PS), EC 2.7.4.21
   H+ + ATP + myo-Inositol hexakisphosphate => ADP + 5-Diphosphoinositol pentakisphosphate  (cytosol)
   Genes: PAS_chr1-4_0293

31. diphosphoinositol-1,3,4,6-tetrakisphosphate diphosphohydrolase (PMI1346PH)
   H2O + Diphosphoinositol tetrakisphosphate => H+ + Phosphate + 1D-myo-Inositol 1,3,4,5,6-pentakisphosphate  (cytosol)
   Genes: PAS_chr3_0281

32. diphosphoinositol-1,3,4,6-tetrakisphosphate synthase (PMI1346PS)
   ATP + 1D-myo-Inositol 1,3,4,5,6-pentakisphosphate => ADP + Diphosphoinositol tetrakisphosphate  (cytosol)
   Genes: PAS_chr1-4_0293

33. ATP:1D-myo-inositol-1,4,5-trisphosphate 6-phosphotransferase (MI145P6Kc), EC 2.7.1.151
   ATP + 1D-myo-Inositol 1,4,5-trisphosphate => H+ + ADP + 1D-myo-Inositol 1,4,5,6-tetrakisphosphate  (cytosol)
   Genes: PAS_chr1-4_0293

34. 1D-myo-Inositol 1,4,5,6-tetrakisphosphate (PI1456PP), EC 3.1.3.62
   H2O + 1D-myo-Inositol 1,4,5,6-tetrakisphosphate => Phosphate + 1D-myo-Inositol 1,4,5-trisphosphate  (cytosol)
   Genes: PAS_chr1-4_0617

35. inositol-1,4,5-trisphosphate 5-phosphatase (MI145PP), EC 3.1.3.56
   H2O + 1D-myo-Inositol 1,4,5-trisphosphate => Phosphate + 1D-myo-Inositol 1,4-bisphosphate  (cytosol)
   Genes: PAS_chr2-1_0178 or PAS_chr2-1_0178 or PAS_chr2-1_0424 or PAS_chr3_0281

36. inositol-1,4-bisphosphate 1-phosphatase (MI14PP), EC 3.1.3.57
   H2O + 1D-myo-Inositol 1,4-bisphosphate <=> Phosphate + myo-Inositol 4-phosphate  (cytosol)
   Genes: PAS_chr2-1_0178 or PAS_chr2-1_0178 or PAS_chr2-1_0424 or PAS_chr3_0281